A KEGG organism pathway
Organism: Paenibacillus albicereus (Prokaryotes > Bacteria > Bacilli > Paenibacillus)
Projected from a reference pathway through KEGG orthologs, so not all of it need apply to this organism.

## Reactions
  1-Hydroxymethylnaphthalene => 1-Naphthaldehyde. 1-Hydroxymethylnaphthalene + NAD+ <=> 1-Naphthaldehyde + NADH + H+ (R06917, EC 1.1.1.1). Catalysed by acetaldehyde dehydrogenase / alcohol dehydrogenase: adhE (HGI30_04855).
  (2-Naphthyl)methanol => 2-Naphthaldehyde. (2-Naphthyl)methanol + NAD+ <=> 2-Naphthaldehyde + NADH + H+ (R06927, EC 1.1.1.1). Catalysed by acetaldehyde dehydrogenase / alcohol dehydrogenase: adhE.

This pathway is Naphthalene degradation - Paenibacillus albicereus.
KEGG pathway palr00626
Class: Metabolism > Xenobiotics biodegradation and metabolism
